Organism: Paraburkholderia pallida. Proteins placed by automatic annotation (unreviewed entries).

Member: phosphoenolpyruvate carboxykinase (GTP) (EC 4.1.1.32). Genes: pckG (E1956_02645, A0A4P7CPS2)
  oxaloacetate + GTP = phosphoenolpyruvate + GDP + CO2 [RHEA:10388]
Member: pyruvate, water dikinase (EC 2.7.9.2). Genes: ppsA (E1956_11345, A0A4P7CU16)
  pyruvate + ATP + H2O = phosphoenolpyruvate + AMP + phosphate + 2 H(+) [RHEA:11364]
Member: glucose-6-phosphate isomerase (EC 5.3.1.9). Genes: pgi (E1956_10370, A0A4P7CU18)
  alpha-D-glucose 6-phosphate = beta-D-fructose 6-phosphate [RHEA:11816]
Member: triose-phosphate isomerase (EC 5.3.1.1). Genes: tpiA (E1956_13280, A0A4P7CTG7)
  D-glyceraldehyde 3-phosphate = dihydroxyacetone phosphate [RHEA:18585]
Member: pyruvate carboxylase (EC 6.4.1.1). Genes: E1956_21785 (A0A4P7CY80)
  hydrogencarbonate + pyruvate + ATP = oxaloacetate + ADP + phosphate + H(+) [RHEA:20844]

Pathway: gluconeogenesis (carbohydrate biosynthesis) in Paraburkholderia pallida.
